A KEGG organism pathway
Organism: Citrobacter enshiensis (Prokaryotes > Bacteria > Enterobacteria > Citrobacter)
Genes are placed on KEGG's reference pathway by orthology. The organism may not use every step.

[Reactions]
* 3-[(3aS,4S,5R,7aS)-5-Hydroxy-7a-methyl-1-oxooctahydro-1H-inden-4-yl]-3-oxopropanoyl-CoA => Acetyl-CoA + (3aS,4S,5R,7aS)-5-Hydroxy-7a-methyl-1-oxooctahydro-1H-indene-4-carboxyl-CoA. 3-[(3aS,4S,5R,7aS)-5-Hydroxy-7a-methyl-1-oxooctahydro-1H-inden-4-yl]-3-oxopropanoyl-CoA + CoA <=> (3aS,4S,5R,7aS)-5-Hydroxy-7a-methyl-1-oxooctahydro-1H-indene-4-carboxyl-CoA + Acetyl-CoA (R13479, EC 2.3.1.16). Catalysed by acetyl-CoA acyltransferase: fadI (P2W74_07135), fadA (P2W74_22770).
* 9-Carboxy-6-methyl-3,7-dioxononanoyl-CoA => Acetyl-CoA + 7-Carboxy-4-methyl-5-oxoheptanoyl-CoA. 9-Carboxy-6-methyl-3,7-dioxononanoyl-CoA + CoA <=> 7-Carboxy-4-methyl-5-oxoheptanoyl-CoA + Acetyl-CoA (R13483, EC 2.3.1.16). Catalysed by acetyl-CoA acyltransferase: fadI, fadA.
* 3,24-Dioxocholest-4-en-26-oyl-CoA => Propanoyl-CoA + 3-Oxochol-4-en-24-oyl-CoA. 3,24-Dioxocholest-4-en-26-oyl-CoA + CoA <=> 3-Oxochol-4-en-24-oyl-CoA + Propanoyl-CoA (R13467, EC 2.3.1.16). Catalysed by acetyl-CoA acyltransferase: fadI, fadA.
* 3,22-Dioxochol-4-en-24-oyl-CoA => Acetyl-CoA + 3-Oxopregnene-20-carboxyl-CoA. 3,22-Dioxochol-4-en-24-oyl-CoA + CoA <=> 3-Oxopregnene-20-carboxyl-CoA + Acetyl-CoA (R13471, EC 2.3.1.16). Catalysed by acetyl-CoA acyltransferase: fadI, fadA.

The pathway described above: Steroid degradation - Citrobacter enshiensis
KEGG pathway cens00984
Class: Metabolism > Xenobiotics biodegradation and metabolism
